Urate degradation in Balearica regulorum gibbericeps

Class: Purine metabolism. Proteins placed by automatic annotation (unreviewed entries).

Sub-pathway: (S)-allantoin from urate
Step 1 of 3: factor independent urate hydroxylase (EC 1.7.3.3). Genes: N312_08888 (A0A087V4D8)
  urate + O2 + H2O = 5-hydroxyisourate + H2O2 [RHEA:21368]
